# Two-component system - Legionella antarctica
KEGG pathway lant02020
Organism: Legionella antarctica (Prokaryotes > Bacteria > other Gammaproteobacteria > Legionella)
Genes are placed on KEGG's reference pathway by orthology. The organism may not use every step.
Only part of this genome's gene assignments is listed here.
Class: Environmental Information Processing > Signal transduction

Two-component signal transduction systems enable bacteria to sense, respond, and adapt to changes in their environment or in their intracellular state. Each two-component system consists of a sensor protein-histidine kinase (HK) and a response regulator (RR). In the prototypical two-component pathway, the sensor HK phosphorylates its own conserved His residue in response to a signal(s) in the environment. Subsequently, the phosphoryl group of HK is transferred onto a specific Asp residue on the RR. The activated RR can then effect changes in cellular physiology, often by regulating gene expression. Two-component pathways thus often enable cells to sense and respond to stimuli by inducing changes in transcription.

Interactions and regulation (reference wiring, genes placed by orthology):
* D-Glucose 6-phosphate is linked to uhpC (relation type not given).
* cpxA activates cpxR by phosphorylation.
* cpxR induces expression of htrA.
* TUM19329_11420 [barA] activates gacA by phosphorylation.
* L-Noradrenaline/L-Adrenaline activates TUM19329_16070 [qseC].
* L-Noradrenaline/L-Adrenaline is linked to TUM19329_16070 [qseC] (relation type not given).
* fleQ induces expression of flrB.
* flrB activates fleR by phosphorylation.

Genes:
* sfcA (TUM19329_15920): NAD-dependent malic enzyme [K00027; EC 1.1.1.38]
* maeA (TUM19329_17930): NAD-dependent malic enzyme [K00027; EC 1.1.1.38]
* petA (TUM19329_31790): ubiquinol-cytochrome c reductase iron-sulfur subunit [K00411; EC 7.1.1.8]
* petB (TUM19329_31780): ubiquinol-cytochrome c reductase cytochrome b subunit [K00412]
* cydA (TUM19329_23230): cytochrome ubiquinol oxidase subunit I [K00425; EC 7.1.1.7]
* qxtB (TUM19329_23220): ubiquinol oxidase subunit II, cyanide insensitive [K00426; EC 7.1.1.7]
* TUM19329_18410: acetyl-CoA acetyltransferase [K00626; EC 2.3.1.9]
* atoB (TUM19329_25240): acetyl-CoA acetyltransferase [K00626; EC 2.3.1.9]
* glnD (TUM19329_20760): bifunctional uridylyltransferase/uridylyl-removing enzyme [K00990; EC 2.7.7.59]
* TUM19329_30900: hypothetical protein [K01179; EC 3.2.1.4]
* glsA (TUM19329_32260): glutaminase [K01425; EC 3.5.1.2]
* glnA (TUM19329_16660): type I glutamate--ammonia ligase [K01915; EC 6.3.1.2]
* TUM19329_04550: cytochrome b561 [K02259; EC 1.17.99.9]
* dnaA (TUM19329_00010): chromosomal replication initiator protein [K02313]
* fliA (TUM19329_22160): RNA polymerase sigma factor FliA [K02405]
* fliC (TUM19329_16370): flagellin [K02406]
* motC (TUM19329_22150): chemotaxis protein MotA [K02556]
* motA (TUM19329_28980): chemotaxis protein MotA [K02556]
* pilE (TUM19329_11400): type IV pilus assembly protein PilA [K02650]
* htrA (TUM19329_16280): serine endoprotease DegQ [K04771; EC 3.4.21.107]
* cpxA (TUM19329_19380): two-component sensor histidine kinase [K07640; EC 2.7.13.3]
* TUM19329_16070: two-component sensor histidine kinase [K07645; EC 2.7.13.3]
* cpxR (TUM19329_19390): two-component system, OmpR family, response regulator CpxR [K07662]
* TUM19329_11420: histidine kinase [K07678; EC 2.7.13.3]
* gacA (TUM19329_05640): two-component system, NarL family, invasion response regulator UvrY [K07689]
* uhpC (TUM19329_25740): MFS transporter, OPA family, sugar phosphate sensor protein UhpC [K07783]
* mdtC (TUM19329_11700): multidrug efflux pump [K07789]
* pcgL (TUM19329_06510): D-alanyl-D-alanine dipeptidase [K08641; EC 3.4.13.22]
* fleQ (TUM19329_14350): sigma-54 dependent transcriptional regulator, flagellar regulatory protein [K10941]
* flrB (TUM19329_21720): PAS domain-containing sensor histidine kinase [K10942; EC 2.7.13.3]
* fleR (TUM19329_21710): two-component system, response regulator FlrC [K10943]
